A KEGG organism pathway
Organism: Legionella clemsonensis (Prokaryotes > Bacteria > other Gammaproteobacteria > Legionella)
Genes are placed on KEGG's reference pathway by orthology. The organism may not use every step.

Reaction sequence 1 (genes listed for only part of it)
1. L-Glutamate => 4-Aminobutanoate. Reaction R00261. No gene is listed for this step.
2. 4-Aminobutanoate <=> Succinate semialdehyde. 4-Aminobutanoate + 2-Oxoglutarate <=> Succinate semialdehyde + L-Glutamate (R01648, EC 2.6.1.19). Catalysed by 4-aminobutyrate aminotransferase / (S)-3-amino-2-methylpropionate transaminase / 5-aminovalerate transaminase: davT (clem_13890).
3. Succinate semialdehyde => Succinate. Succinate semialdehyde + NAD+ + H2O <=> Succinate + NADH + H+ (R00713, EC 1.2.1.16). Catalysed by succinate-semialdehyde dehydrogenase / glutarate-semialdehyde dehydrogenase: sad (clem_07120). Alternatively: Succinate semialdehyde + NADP+ + H2O <=> Succinate + NADPH + H+ (R00714, EC 1.2.1.16, 1.2.1.79). Catalysed by succinate-semialdehyde dehydrogenase / glutarate-semialdehyde dehydrogenase: sad.

Further reactions
- L-Glutamate <=> Ammonia + 2-Oxoglutarate. L-Glutamate + NAD+ + H2O <=> 2-Oxoglutarate + Ammonia + NADH + H+ (R00243, EC 1.4.1.2). Catalysed by glutamate dehydrogenase: gdhB (clem_07115).
- L-Glutamate => L-Glutamine. ATP + L-Glutamate + Ammonia <=> ADP + Orthophosphate + L-Glutamine (R00253, EC 6.3.1.2). Catalysed by glutamine synthetase: glnA (clem_06150), puuA (clem_10180).
- L-Glutamine => Ammonia + L-Glutamate. L-Glutamine + H2O <=> L-Glutamate + Ammonia (R00256, EC 3.5.1.2, 6.3.5.5). Catalysed by glutaminase: glsA (clem_04755); carbamoyl-phosphate synthase large subunit: carB (clem_10645); carbamoyl-phosphate synthase small subunit: carA (clem_11655); phosphoribosylformylglycinamidine synthase subunit PurQ / glutaminase: purQ (clem_11545).
- L-Glutamine => Carbamoyl phosphate. 2 ATP + L-Glutamine + HCO3- + H2O <=> 2 ADP + Orthophosphate + L-Glutamate + Carbamoyl phosphate (R00575, EC 6.3.5.5). Catalysed by carbamoyl-phosphate synthase large subunit: carB; carbamoyl-phosphate synthase small subunit: carA.
- L-Glutamine => D-Glucosamine 6-phosphate. L-Glutamine + D-Fructose 6-phosphate <=> L-Glutamate + D-Glucosamine 6-phosphate (R00768, EC 2.6.1.16). Catalysed by glutamine---fructose-6-phosphate transaminase (isomerizing): glmS (clem_00970).
- L-Glutamine => 5-Phosphoribosylamine. 5-Phosphoribosylamine + Diphosphate + L-Glutamate <=> L-Glutamine + 5-Phospho-alpha-D-ribose 1-diphosphate + H2O (R01072, EC 2.4.2.14). Catalysed by amidophosphoribosyltransferase: purF (clem_11555).
- (S)-1-Pyrroline-5-carboxylate <=> L-Glutamate. (S)-1-Pyrroline-5-carboxylate + NAD+ + 2 H2O <=> L-Glutamate + NADH + H+ (R00707, EC 1.2.1.88). Catalysed by RHH-type transcriptional regulator, proline utilization regulon repressor / proline dehydrogenase / delta 1-pyrroline-5-carboxylate dehydrogenase: putA (clem_07595).
- (S)-1-Pyrroline-5-carboxylate <=> L-Glutamate. (S)-1-Pyrroline-5-carboxylate + NADP+ + 2 H2O <=> L-Glutamate + NADPH + H+ (R00708, EC 1.2.1.88). Catalysed by RHH-type transcriptional regulator, proline utilization regulon repressor / proline dehydrogenase / delta 1-pyrroline-5-carboxylate dehydrogenase: putA.
- Pyruvate => L-Alanine. L-Alanine + NAD+ + H2O <=> Pyruvate + Ammonia + NADH + H+ (R00396, EC 1.4.1.1). Catalysed by alanine dehydrogenase: ald (clem_04500).
- L-Aspartate <=> Oxaloacetate. L-Aspartate + 2-Oxoglutarate <=> Oxaloacetate + L-Glutamate (R00355, EC 2.6.1.1). Catalysed by aspartate aminotransferase: aspC (clem_03830), clem_14605.
- L-Aspartate => Oxaloacetate. L-Aspartate + H2O + Oxygen <=> Oxaloacetate + Ammonia + Hydrogen peroxide (R00357, EC 1.4.3.16). Catalysed by L-aspartate oxidase: nadB (clem_09165).
- L-Asparagine => L-Aspartate. L-Asparagine + H2O <=> L-Aspartate + Ammonia (R00485, EC 3.5.1.1). Catalysed by L-asparaginase: ansA (clem_14225); L-asparaginase / beta-aspartyl-peptidase: iaaA (clem_01115).
- L-Aspartate <=> L-Asparagine. ATP + L-Aspartate + L-Glutamine + H2O <=> AMP + Diphosphate + L-Asparagine + L-Glutamate (R00578, EC 6.3.5.4). Catalysed by asparagine synthase (glutamine-hydrolysing): asnB (clem_14010).
- L-Aspartate => N6-(1,2-Dicarboxyethyl)-AMP. GTP + IMP + L-Aspartate <=> GDP + Orthophosphate + N6-(1,2-Dicarboxyethyl)-AMP (R01135, EC 6.3.4.4). Catalysed by adenylosuccinate synthase: purA (clem_12010).
- N6-(1,2-Dicarboxyethyl)-AMP => Fumarate. N6-(1,2-Dicarboxyethyl)-AMP <=> Fumarate + AMP (R01083, EC 4.3.2.2). Catalysed by adenylosuccinate lyase: purB (clem_09160).
- L-Aspartate => N-Carbamoyl-L-aspartate. Carbamoyl phosphate + L-Aspartate <=> Orthophosphate + N-Carbamoyl-L-aspartate (R01397, EC 2.1.3.2). Catalysed by aspartate carbamoyltransferase catalytic subunit: pyrB (clem_03430).

Compounds on the reference map, across all species
Ammonia; Pyruvate; L-Glutamate; 2-Oxoglutarate; Oxaloacetate; L-Alanine; Succinate; L-Aspartate; L-Glutamine; Fumarate; L-Asparagine; Citrate; Carbamoyl phosphate; Succinate semialdehyde; 4-Aminobutanoate; D-Glucosamine 6-phosphate; D-Aspartate; N-Carbamoyl-L-aspartate; 2-Oxoglutaramate; N-Acetyl-L-aspartate; 2-Oxosuccinamate; 5-Phosphoribosylamine; N-(L-Arginino)succinate; N6-(1,2-Dicarboxyethyl)-AMP; (S)-1-Pyrroline-5-carboxylate; N-Acetylaspartylglutamate; beta-Citryl-L-glutamate; N-Acetylaspartylglutamylglutamate

The pathway described above: Alanine, aspartate and glutamate metabolism - Legionella clemsonensis
KEGG pathway lcd00250
Class: Metabolism > Amino acid metabolism

Related pathways
- Glycolysis / Gluconeogenesis; Citrate cycle (TCA cycle); Arginine biosynthesis; Purine metabolism; Pyrimidine metabolism; Glycine, serine and threonine metabolism; Monobactam biosynthesis; Lysine biosynthesis; Arginine and proline metabolism; Histidine metabolism; beta-Alanine metabolism; Cyanoamino acid metabolism; D-Amino acid metabolism; Glutathione metabolism; Amino sugar and nucleotide sugar metabolism; Pyruvate metabolism; Glyoxylate and dicarboxylate metabolism; Butanoate metabolism; C5-Branched dibasic acid metabolism; Nicotinate and nicotinamide metabolism; Pantothenate and CoA biosynthesis; Porphyrin metabolism; Nitrogen metabolism
